EMBL GEMs Pseudomonas litoralis 2SM5: Energy Metabolism
Organism: Pseudomonas litoralis 2SM5
4 reactions and 1 gene.
The model file names no subsystems; reactions are grouped by the subsystem or pathway that their identifiers have in BiGG, VMH, KEGG or MetaCyc, so a group may be only a fragment of its pathway.

1. Quinon:iron(III) oxidoreductase (FERIRDe)
   2 Fe3+ [extracellular space] + Ubiquinol [cytosol] -> 2 Fe2+ [extracellular space] + 2 H+ [extracellular space] + Ubiquinone [cytosol]

2. Cytochrome-c oxidase (2 protons translocated) periplasm (CYOO2pp), EC 1.9.3.1
   4 H+ [cytosol] + 0.5 O2 [cytosol] + 2 Ferrocytochrome C [cytosol] -> H2O [cytosol] + 2 H+ [periplasm] + 2 Ferricytochrome c [cytosol]

3. Cytochrome b Cytochrome c electron transfer (CYTBCYTC)
   Ferrocytochrome c C42H53FeN8O6S2 + Ferricytochrome c <-> Ferricytochrome b + Ferrocytochrome C  (cytosol)
   Genes: WP_090271764.1

4. Cytochrome b Menaquinone oxidoreductase (CYTBMQOR2pp)
   Menaquinol 8 [cytosol] + 2 Ferricytochrome b [cytosol] -> Menaquinone 8 [cytosol] + 2 H+ [periplasm] + 2 Ferrocytochrome c C42H53FeN8O6S2 [cytosol]